EMBL GEMs Aeromonas simiae CIP 107798: Cell Envelope Biosynthesis
Organism: Aeromonas simiae CIP 107798
114 reactions and 48 genes.
The model file names no subsystems; reactions are grouped by the subsystem or pathway that their identifiers have in BiGG, VMH, KEGG or MetaCyc, so a group may be only a fragment of its pathway.

reaction | equation | compartment | EC | gene rule | PMID
3OAR40: 3-oxoacyl-[acyl-carrier-protein] reductase (n-C4:0) | Acetoacetyl-ACP + H+ + Nicotinamide adenine dinucleotide phosphate - reduced <=> (3R)-3-Hydroxyacyl-[acyl-carrier protein] + Nicotinamide adenine dinucleotide phosphate | cytosol | 1.1.1.100 | WP_042047613.1 or WP_042048424.1 or WP_084214866.1 | -
3HAD40: 3-hydroxyacyl-[acyl-carrier-protein] dehydratase (n-C4:0) | (3R)-3-Hydroxyacyl-[acyl-carrier protein] => But-2-enoyl-[acyl-carrier protein] + H2O | cytosol | 4.2.1.58 | WP_042045284.1 or WP_042048122.1 | -
EAR40x: Enoyl-[acyl-carrier-protein] reductase (NADH) (n-C4:0) | But-2-enoyl-[acyl-carrier protein] + H+ + Nicotinamide adenine dinucleotide - reduced => Butyryl-ACP (n-C4:0ACP) + Nicotinamide adenine dinucleotide | cytosol | 2.3.1.- | WP_042047144.1 | -
3OAS60: 3-oxoacyl-[acyl-carrier-protein] synthase (n-C6:0) | Butyryl-ACP (n-C4:0ACP) + H+ + Malonyl-[acyl-carrier protein] => 3-Oxohexanoyl-[acyl-carrier protein] + Acyl carrier protein + CO2 | cytosol | 2.3.1.86 | WP_042045190.1 or WP_042046662.1 or WP_042048426.1 or WP_042049067.1 | -
3OAR60: 3-oxoacyl-[acyl-carrier-protein] reductase (n-C6:0) | 3-Oxohexanoyl-[acyl-carrier protein] + H+ + Nicotinamide adenine dinucleotide phosphate - reduced <=> (R)-3-Hydroxyhexanoyl-[acyl-carrier protein] + Nicotinamide adenine dinucleotide phosphate | cytosol | 2.3.1.86 | WP_042047613.1 or WP_042048424.1 or WP_084214866.1 | -
3HAD60: 3-hydroxyacyl-[acyl-carrier-protein] dehydratase (n-C6:0) | (R)-3-Hydroxyhexanoyl-[acyl-carrier protein] => H2O + Trans-Hex-2-enoyl-[acyl-carrier protein] | cytosol | 4.2.1.59 | WP_042045284.1 or WP_042048122.1 | -
EAR60x: Enoyl-[acyl-carrier-protein] reductase (NADH) (n-C6:0) | H+ + Nicotinamide adenine dinucleotide - reduced + Trans-Hex-2-enoyl-[acyl-carrier protein] => Hexanoyl-ACP (n-C6:0ACP) + Nicotinamide adenine dinucleotide | cytosol | 2.3.1.- | WP_042047144.1 | -
3OAS80: 3-oxoacyl-[acyl-carrier-protein] synthase (n-C8:0) | H+ + Hexanoyl-ACP (n-C6:0ACP) + Malonyl-[acyl-carrier protein] => 3-Oxooctanoyl-[acyl-carrier protein] + Acyl carrier protein + CO2 | cytosol | 2.3.1.86 | WP_042045190.1 or WP_042046662.1 or WP_042048426.1 or WP_042049067.1 | -
3OAR80: 3-oxoacyl-[acyl-carrier-protein] reductase (n-C8:0) | 3-Oxooctanoyl-[acyl-carrier protein] + H+ + Nicotinamide adenine dinucleotide phosphate - reduced <=> (R)-3-Hydroxyoctanoyl-[acyl-carrier protein] + Nicotinamide adenine dinucleotide phosphate | cytosol | 2.3.1.86 | WP_042047613.1 or WP_042048424.1 or WP_084214866.1 | -
3HAD80: 3-hydroxyacyl-[acyl-carrier-protein] dehydratase (n-C8:0) | (R)-3-Hydroxyoctanoyl-[acyl-carrier protein] => H2O + Trans-Oct-2-enoyl-[acyl-carrier protein] | cytosol | 4.2.1.59 | WP_042045284.1 or WP_042048122.1 | -
EAR80x: Enoyl-[acyl-carrier-protein] reductase (NADH) (n-C8:0) | H+ + Nicotinamide adenine dinucleotide - reduced + Trans-Oct-2-enoyl-[acyl-carrier protein] => Nicotinamide adenine dinucleotide + Octanoyl-ACP (n-C8:0ACP) | cytosol | 2.3.1.- | WP_042047144.1 | -
3OAS100: 3-oxoacyl-[acyl-carrier-protein] synthase (n-C10:0) | H+ + Malonyl-[acyl-carrier protein] + Octanoyl-ACP (n-C8:0ACP) => 3-Oxodecanoyl-[acyl-carrier protein] + Acyl carrier protein + CO2 | cytosol | 2.3.1.86 | WP_042045190.1 or WP_042046662.1 or WP_042048426.1 or WP_042049067.1 | -
3OAR100: 3-oxoacyl-[acyl-carrier-protein] reductase (n-C10:0) | 3-Oxodecanoyl-[acyl-carrier protein] + H+ + Nicotinamide adenine dinucleotide phosphate - reduced <=> (R)-3-Hydroxydecanoyl-[acyl-carrier protein] + Nicotinamide adenine dinucleotide phosphate | cytosol | 2.3.1.86 | WP_042047613.1 or WP_042048424.1 or WP_084214866.1 | -
3HAD100: 3-hydroxyacyl-[acyl-carrier-protein] dehydratase (n-C10:0) | (R)-3-Hydroxydecanoyl-[acyl-carrier protein] => H2O + Trans-Dec-2-enoyl-[acyl-carrier protein] | cytosol | 4.2.1.59 | WP_042045284.1 or WP_042048122.1 | -
EAR100x: Enoyl-[acyl-carrier-protein] reductase (NADH) (n-C10:0) | H+ + Nicotinamide adenine dinucleotide - reduced + Trans-Dec-2-enoyl-[acyl-carrier protein] => Decanoyl-ACP (n-C10:0ACP) + Nicotinamide adenine dinucleotide | cytosol | 2.3.1.- | WP_042047144.1 | -
3OAS120: 3-oxoacyl-[acyl-carrier-protein] synthase (n-C12:0) | Decanoyl-ACP (n-C10:0ACP) + H+ + Malonyl-[acyl-carrier protein] => 3-Oxododecanoyl-[acyl-carrier protein] + Acyl carrier protein + CO2 | cytosol | 2.3.1.86 | WP_042045190.1 or WP_042046662.1 or WP_042048426.1 or WP_042049067.1 | -
3OAR120: 3-oxoacyl-[acyl-carrier-protein] reductase (n-C12:0) | 3-Oxododecanoyl-[acyl-carrier protein] + H+ + Nicotinamide adenine dinucleotide phosphate - reduced <=> (R)-3-Hydroxydodecanoyl-[acyl-carrier protein] + Nicotinamide adenine dinucleotide phosphate | cytosol | 2.3.1.86 | WP_042047613.1 or WP_042048424.1 or WP_084214866.1 | -
3HAD120: 3-hydroxyacyl-[acyl-carrier-protein] dehydratase (n-C12:0) | (R)-3-Hydroxydodecanoyl-[acyl-carrier protein] => H2O + Trans-Dodec-2-enoyl-[acyl-carrier protein] | cytosol | 4.2.1.59 | WP_042045284.1 or WP_042048122.1 | -
EAR120x: Enoyl-[acyl-carrier-protein] reductase (NADH) (n-C12:0) | H+ + Nicotinamide adenine dinucleotide - reduced + Trans-Dodec-2-enoyl-[acyl-carrier protein] => Dodecanoyl-ACP (n-C12:0ACP) + Nicotinamide adenine dinucleotide | cytosol | 2.3.1.- | WP_042047144.1 | -
3OAS140: 3-oxoacyl-[acyl-carrier-protein] synthase (n-C14:0) | Dodecanoyl-ACP (n-C12:0ACP) + H+ + Malonyl-[acyl-carrier protein] => 3-Oxotetradecanoyl-[acyl-carrier protein] + Acyl carrier protein + CO2 | cytosol | 2.3.1.86 | WP_042045190.1 or WP_042046662.1 or WP_042048426.1 or WP_042049067.1 | -
3OAR140: 3-oxoacyl-[acyl-carrier-protein] reductase (n-C14:0) | 3-Oxotetradecanoyl-[acyl-carrier protein] + H+ + Nicotinamide adenine dinucleotide phosphate - reduced <=> (R)-3-Hydroxytetradecanoyl-[acyl-carrier protein] + Nicotinamide adenine dinucleotide phosphate | cytosol | 2.3.1.86 | WP_042047613.1 or WP_042048424.1 or WP_084214866.1 | -
3HAD140: 3-hydroxyacyl-[acyl-carrier-protein] dehydratase (n-C14:0) | (R)-3-Hydroxytetradecanoyl-[acyl-carrier protein] => H2O + Trans-Tetradec-2-enoyl-[acyl-carrier protein] | cytosol | 4.2.1.59 | WP_042045284.1 or WP_042048122.1 | -
EAR140x: Enoyl-[acyl-carrier-protein] reductase (NADH) (n-C14:0) | H+ + Nicotinamide adenine dinucleotide - reduced + Trans-Tetradec-2-enoyl-[acyl-carrier protein] => Myristoyl-ACP (n-C14:0ACP) + Nicotinamide adenine dinucleotide | cytosol | 2.3.1.- | WP_042047144.1 | -
3OAS160: 3-oxoacyl-[acyl-carrier-protein] synthase (n-C16:0) | H+ + Malonyl-[acyl-carrier protein] + Myristoyl-ACP (n-C14:0ACP) => 3-Oxohexadecanoyl-[acyl-carrier protein] + Acyl carrier protein + CO2 | cytosol | 2.3.1.86 | WP_042045190.1 or WP_042046662.1 or WP_042048426.1 or WP_042049067.1 | -
3OAR160: 3-oxoacyl-[acyl-carrier-protein] reductase (n-C16:0) | 3-Oxohexadecanoyl-[acyl-carrier protein] + H+ + Nicotinamide adenine dinucleotide phosphate - reduced <=> R-3-hydroxypalmitoyl-[acyl-carrier protein] + Nicotinamide adenine dinucleotide phosphate | cytosol | 2.3.1.86 | WP_042047613.1 or WP_042048424.1 or WP_084214866.1 | -
3HAD160: 3-hydroxyacyl-[acyl-carrier-protein] dehydratase (n-C16:0) | R-3-hydroxypalmitoyl-[acyl-carrier protein] => H2O + Trans-Hexadec-2-enoyl-[acyl-carrier protein] | cytosol | 4.2.1.59 | WP_042045284.1 or WP_042048122.1 | -
EAR160x: Enoyl-[acyl-carrier-protein] reductase (NADH) (n-C16:0) | H+ + Nicotinamide adenine dinucleotide - reduced + Trans-Hexadec-2-enoyl-[acyl-carrier protein] => Nicotinamide adenine dinucleotide + Palmitoyl-ACP (n-C16:0ACP) | cytosol | 1.3.1.9 | WP_042047144.1 | -
3OAS180: 3-oxoacyl-[acyl-carrier-protein] synthase (n-C18:0) | H+ + Malonyl-[acyl-carrier protein] + Palmitoyl-ACP (n-C16:0ACP) => 3-Oxooctadecanoyl-[acyl-carrier protein] + Acyl carrier protein + CO2 | cytosol | 2.3.1.41 | WP_042045190.1 or WP_042046662.1 or WP_042048426.1 or WP_042049067.1 | -
3OAR180: 3-oxoacyl-[acyl-carrier-protein] reductase (n-C18:0) | 3-Oxooctadecanoyl-[acyl-carrier protein] + H+ + Nicotinamide adenine dinucleotide phosphate - reduced <=> (R)-3-Hydroxyoctadecanoyl-[acyl-carrier protein] + Nicotinamide adenine dinucleotide phosphate | cytosol | 1.1.1.100 | WP_042047613.1 or WP_042048424.1 or WP_084214866.1 | -
3HAD180: 3-hydroxyacyl-[acyl-carrier-protein] dehydratase (n-C18:0) | (R)-3-Hydroxyoctadecanoyl-[acyl-carrier protein] => H2O + Trans-octadec-2-enoyl-[acyl-carrier protein] | cytosol | 4.2.1.61 | WP_042045284.1 or WP_042048122.1 | -
EAR180x: Enoyl-[acyl-carrier-protein] reductase (NADH) (n-C18:0) | H+ + Nicotinamide adenine dinucleotide - reduced + Trans-octadec-2-enoyl-[acyl-carrier protein] => Nicotinamide adenine dinucleotide + Octadecanoyl-ACP (n-C18:0ACP) | cytosol | 1.3.1.9 | WP_042047144.1 | -
AACPS1: Acyl-[acyl-carrier-protein] synthetase (n-C14:0) | Acyl carrier protein + ATP + Tetradecanoate (n-C14:0) => AMP + Myristoyl-ACP (n-C14:0ACP) + Diphosphate | cytosol | 6.2.1.20 | WP_042045582.1 | -
FA140ACPHi: Fatty-acyl-ACP hydrolase | H2O + Myristoyl-ACP (n-C14:0ACP) => Acyl carrier protein + H+ + Tetradecanoate (n-C14:0) | cytosol | 3.1.2.14 | WP_042047802.1 | -
AACPS2: Acyl-[acyl-carrier-protein] synthetase  (n-C14:1) | Acyl carrier protein + ATP + Tetradecenoate (n-C14:1) => AMP + Diphosphate + Cis-tetradec-7-enoyl-[acyl-carrier protein] (n-C14:1) | cytosol | 6.2.1.20 | WP_042045582.1 | -
3OAS161: 3-oxoacyl-[acyl-carrier-protein] synthase (n-C16:1) | H+ + Malonyl-[acyl-carrier protein] + Cis-tetradec-7-enoyl-[acyl-carrier protein] (n-C14:1) => 3-oxo-cis-palm-9-eoyl-[acyl-carrier protein] + Acyl carrier protein + CO2 | cytosol | 2.3.1.41 | WP_042045190.1 or WP_042046662.1 or WP_042049067.1 | -
3OAR161: 3-oxoacyl-[acyl-carrier-protein] reductase (n-C16:1) | 3-oxo-cis-palm-9-eoyl-[acyl-carrier protein] + H+ + Nicotinamide adenine dinucleotide phosphate - reduced => (R)-3-hydroxy-cis-palm-9-eoyl-[acyl-carrier protein] + Nicotinamide adenine dinucleotide phosphate | cytosol | 1.1.1.100 | WP_042047613.1 or WP_042048424.1 or WP_084214866.1 | -
3HAD161: 3-hydroxyacyl-[acyl-carrier-protein] dehydratase (n-C16:1) | (R)-3-hydroxy-cis-palm-9-eoyl-[acyl-carrier protein] => H2O + Trans-3-cis-9-palmitoleoyl-[acyl-carrier protein] | cytosol | 4.2.1.61 | WP_042045284.1 or WP_042048122.1 | -
EAR161x: Enoyl-[acyl-carrier-protein] reductase (NADH) (n-C16:1) | H+ + Nicotinamide adenine dinucleotide - reduced + Trans-3-cis-9-palmitoleoyl-[acyl-carrier protein] => Cis-hexadec-9-enoyl-[acyl-carrier protein] (n-C16:1) + Nicotinamide adenine dinucleotide | cytosol | 1.3.1.9 | WP_042047144.1 | -
3OAS181: 3-oxoacyl-[acyl-carrier-protein] synthase (n-C18:1) | H+ + Cis-hexadec-9-enoyl-[acyl-carrier protein] (n-C16:1) + Malonyl-[acyl-carrier protein] => 3-oxo-cis-vacc-11-enoyl-[acyl-carrier protein] + Acyl carrier protein + CO2 | cytosol | 2.3.1.179 | WP_042045190.1 or WP_042046662.1 or WP_042048426.1 or WP_042049067.1 | -
3OAR181: 3-oxoacyl-[acyl-carrier-protein] reductase (n-C18:1) | 3-oxo-cis-vacc-11-enoyl-[acyl-carrier protein] + H+ + Nicotinamide adenine dinucleotide phosphate - reduced => (R)-3-hydroxy-cis-vacc-11-enoyl-[acyl-carrier protein] + Nicotinamide adenine dinucleotide phosphate | cytosol | 1.1.1.100 | WP_042047613.1 or WP_042048424.1 or WP_084214866.1 | -
3HAD181: 3-hydroxyacyl-[acyl-carrier-protein] dehydratase (n-C18:1) | (R)-3-hydroxy-cis-vacc-11-enoyl-[acyl-carrier protein] => H2O + Trans-3-cis-11-vacceoyl-[acyl-carrier protein] | cytosol | 4.2.1.61 | WP_042045284.1 or WP_042048122.1 | -
EAR181x: Enoyl-[acyl-carrier-protein] reductase (NADH) (n-C18:1) | H+ + Nicotinamide adenine dinucleotide - reduced + Trans-3-cis-11-vacceoyl-[acyl-carrier protein] => Nicotinamide adenine dinucleotide + Cis-octadec-11-enoyl-[acyl-carrier protein] (n-C18:1) | cytosol | 1.3.1.9 | WP_042047144.1 | -
AACPS3: Acyl-[acyl-carrier-protein] synthetase  (n-C16:0) | Acyl carrier protein + ATP + Hexadecanoate (n-C16:0) => AMP + Palmitoyl-ACP (n-C16:0ACP) + Diphosphate | cytosol | 6.2.1.20 | WP_042045582.1 | -
FA160ACPHi: Fatty-acyl-ACP hydrolase | H2O + Palmitoyl-ACP (n-C16:0ACP) => Acyl carrier protein + H+ + Hexadecanoate (n-C16:0) | cytosol | 3.1.2.14 | WP_042047802.1 | -
AACPS4: Acyl-[acyl-carrier-protein] synthetase  (n-C16:1) | Acyl carrier protein + ATP + Hexadecenoate (n-C16:1) => AMP + Cis-hexadec-9-enoyl-[acyl-carrier protein] (n-C16:1) + Diphosphate | cytosol | - | WP_042045582.1 | -
FA161ACPHi: Fatty-acyl-ACP hydrolase | H2O + Cis-hexadec-9-enoyl-[acyl-carrier protein] (n-C16:1) => Acyl carrier protein + H+ + Hexadecenoate (n-C16:1) | cytosol | 3.1.2.14 | WP_042047802.1 | -
AACPS5: Acyl-[acyl-carrier-protein] synthetase  (n-C18:1) | Acyl carrier protein + ATP + Octadecenoate (n-C18:1) => AMP + Cis-octadec-11-enoyl-[acyl-carrier protein] (n-C18:1) + Diphosphate | cytosol | - | WP_042045582.1 | -
AACPS6: Acyl-[acyl-carrier-protein] synthetase  (n-C18:0) | Acyl carrier protein + ATP + Octadecanoate (n-C18:0) => AMP + Octadecanoyl-ACP (n-C18:0ACP) + Diphosphate | cytosol | 6.2.1.20 | WP_042045582.1 | -
AACPS7: Acyl-[acyl-carrier-protein] synthetase  (n-C12:0) | Acyl carrier protein + ATP + Dodecanoate (n-C12:0) => AMP + Dodecanoyl-ACP (n-C12:0ACP) + Diphosphate | cytosol | 6.2.1. | WP_042045582.1 | -
FA120ACPHi: Fatty-acyl-ACP hydrolase | Dodecanoyl-ACP (n-C12:0ACP) + H2O => Acyl carrier protein + Dodecanoate (n-C12:0) + H+ | cytosol | 3.1.2.21 | WP_042047802.1 | -
AACPS8: Acyl-[acyl-carrier-protein] synthetase  (n-C10:0) | Acyl carrier protein + ATP + Decanoate (n-C10:0) => AMP + Decanoyl-ACP (n-C10:0ACP) + Diphosphate | cytosol | 6.2.1.20 | WP_042045582.1 | -
FA100ACPHi: Fatty-acyl-ACP hydrolase | Decanoyl-ACP (n-C10:0ACP) + H2O => Acyl carrier protein + Decanoate (n-C10:0) + H+ | cytosol | 3.1.2.21 | WP_042047802.1 | -
AACPS9: Acyl-[acyl-carrier-protein] synthetase  (n-C8:0) | Acyl carrier protein + ATP + Octanoate (n-C8:0) => AMP + Octanoyl-ACP (n-C8:0ACP) + Diphosphate | cytosol | 6.2.1. | WP_042045582.1 | -
FA80ACPHi: Fatty-acyl-ACP hydrolase | H2O + Octanoyl-ACP (n-C8:0ACP) => Acyl carrier protein + H+ + Octanoate (n-C8:0) | cytosol | 3.1.2.21 | WP_042047802.1 | -
FA141ACPHi: Fatty-acyl-ACP hydrolase | H2O + Cis-tetradec-7-enoyl-[acyl-carrier protein] (n-C14:1) => Acyl carrier protein + H+ + Tetradecenoate (n-C14:1) | cytosol | 3.1.2.14 | WP_042047802.1 | -
T2DECAI: Trans-2-decenoyl-ACP isomerase | Trans-Dec-2-enoyl-[acyl-carrier protein] <=> Cis-dec-3-enoyl-[acyl-carrier protein] (n-C10:1) | cytosol | - | WP_042045284.1 | -
3OAS121: 3-oxoacyl-[acyl-carrier-protein] synthase (n-C12:1) | Cis-dec-3-enoyl-[acyl-carrier protein] (n-C10:1) + H+ + Malonyl-[acyl-carrier protein] => 3-oxo-cis-dodec-5-enoyl-[acyl-carrier protein] + Acyl carrier protein + CO2 | cytosol | 2.3.1.41 | WP_042045190.1 or WP_042046662.1 or WP_042049067.1 | -
3OAR121: 3-oxoacyl-[acyl-carrier-protein] reductase (n-C12:1) | 3-oxo-cis-dodec-5-enoyl-[acyl-carrier protein] + H+ + Nicotinamide adenine dinucleotide phosphate - reduced => (R)-3-hydroxy-cis-dodec-5-enoyl-[acyl-carrier protein] + Nicotinamide adenine dinucleotide phosphate | cytosol | 1.1.1.100 | WP_042047613.1 or WP_042048424.1 or WP_084214866.1 | -
3HAD121: 3-hydroxyacyl-[acyl-carrier-protein] dehydratase (n-C12:1) | (R)-3-hydroxy-cis-dodec-5-enoyl-[acyl-carrier protein] => H2O + Trans-3-cis-5-dodecenoyl-[acyl-carrier protein] | cytosol | 4.2.1.61 | WP_042045284.1 or WP_042048122.1 | -
EAR121x: Enoyl-[acyl-carrier-protein] reductase (NADH) (n-C12:1) | H+ + Nicotinamide adenine dinucleotide - reduced + Trans-3-cis-5-dodecenoyl-[acyl-carrier protein] => Cis-dodec-5-enoyl-[acyl-carrier protein] (n-C12:1) + Nicotinamide adenine dinucleotide | cytosol | 1.3.1.9 | WP_042047144.1 | -
3OAS141: 3-oxoacyl-[acyl-carrier-protein] synthase (n-C14:1) | Cis-dodec-5-enoyl-[acyl-carrier protein] (n-C12:1) + H+ + Malonyl-[acyl-carrier protein] => 3-oxo-cis-myristol-7-eoyl-[acyl-carrier protein] + Acyl carrier protein + CO2 | cytosol | 2.3.1.41 | WP_042045190.1 or WP_042046662.1 or WP_042049067.1 | -
3OAR141: 3-oxoacyl-[acyl-carrier-protein] reductase (n-C14:1) | 3-oxo-cis-myristol-7-eoyl-[acyl-carrier protein] + H+ + Nicotinamide adenine dinucleotide phosphate - reduced => (R)-3-hydroxy-cis-myristol-7-eoyl-[acyl-carrier protein] + Nicotinamide adenine dinucleotide phosphate | cytosol | 1.1.1.100 | WP_042047613.1 or WP_042048424.1 or WP_084214866.1 | -
3HAD141: 3-hydroxyacyl-[acyl-carrier-protein] dehydratase (n-C14:1) | (R)-3-hydroxy-cis-myristol-7-eoyl-[acyl-carrier protein] => H2O + Trans-3-cis-7-myristoleoyl-[acyl-carrier protein] | cytosol | 4.2.1.61 | WP_042045284.1 or WP_042048122.1 | -
EAR141x: Enoyl-[acyl-carrier-protein] reductase (NADH) (n-C14:1) | H+ + Nicotinamide adenine dinucleotide - reduced + Trans-3-cis-7-myristoleoyl-[acyl-carrier protein] => Nicotinamide adenine dinucleotide + Cis-tetradec-7-enoyl-[acyl-carrier protein] (n-C14:1) | cytosol | 1.3.1.9 | WP_042047144.1 | -
ALAALAr: D-alanine-D-alanine ligase (reversible) | 2 D-Alanine + ATP <=> ADP + D-Alanyl-D-alanine + H+ + Phosphate | cytosol | 6.3.2.4 | WP_042047284.1 | -
UGMDDS: UDP-N-acetylmuramoyl-L-alanyl-D-glutamyl-meso-2,6-diaminopimeloyl-D-alanyl-D-alanine synthetase | D-Alanyl-D-alanine + ATP + UDP-N-acetylmuramoyl-L-alanyl-D-gamma-glutamyl-meso-2,6-diaminopimelate => ADP + H+ + Phosphate + UDP-N-acetylmuramoyl-L-alanyl-D-glutamyl-meso-2,6-diaminopimeloyl-D-alanyl-D-alanine | cytosol | 6.3.2.10 | WP_042045456.1 | -
PAPPT3: Phospho-N-acetylmuramoyl-pentapeptide-transferase (meso-2,6-diaminopimelate) | Undecaprenyl phosphate + UDP-N-acetylmuramoyl-L-alanyl-D-glutamyl-meso-2,6-diaminopimeloyl-D-alanyl-D-alanine => Undecaprenyl-diphospho-N-acetylmuramoyl-L-alanyl-D-glutamyl-meso-2,6-diaminopimeloyl-D-alanyl-D-alanine + UMP | cytosol | 2.7.8.13 | WP_042045459.1 | -
UAGPT3: UDP-N-acetylglucosamine-N-acetylmuramyl-(pentapeptide)pyrophosphoryl-undecaprenol N-acetylglucosamine transferase | UDP-N-acetyl-D-glucosamine + Undecaprenyl-diphospho-N-acetylmuramoyl-L-alanyl-D-glutamyl-meso-2,6-diaminopimeloyl-D-alanyl-D-alanine => H+ + Undecaprenyl-diphospho-N-acetylmuramoyl-(N-acetylglucosamine)-L-ala-D-glu-meso-2,6-diaminopimeloyl-D-ala-D-ala + UDP | cytosol | 2.4.1.227 | WP_042045463.1 | -
FACOAL100t2pp: Fatty-acid-CoA ligase (decanoate transport via vectoral Co-A coupling) | ATP [cytosol] + Coenzyme A [cytosol] + Decanoate (n-C10:0) [periplasm] + H+ [periplasm] => AMP [cytosol] + Decanoyl-CoA (n-C10:0CoA) [cytosol] + H+ [cytosol] + Diphosphate [cytosol] | several | - | WP_042044529.1 or WP_042044683.1 | -
FACOAE100: Fatty-acid-CoA thioesterase (decanoate) | Decanoyl-CoA (n-C10:0CoA) + H2O => Coenzyme A + Decanoate (n-C10:0) + H+ | cytosol | 3.1.2.2 | WP_042045028.1 | -
FACOAL120t2pp: Fatty-acid-CoA ligase (dodecanoate transport via vectoral Co-A coupling) | ATP [cytosol] + Coenzyme A [cytosol] + Dodecanoate (n-C12:0) [periplasm] + H+ [periplasm] => AMP [cytosol] + Dodecanoyl-CoA (n-C12:0CoA) [cytosol] + H+ [cytosol] + Diphosphate [cytosol] | several | - | WP_042044529.1 or WP_042044683.1 | -
FACOAE120: Fatty-acid-CoA thioesterase (dodecanoate) | Dodecanoyl-CoA (n-C12:0CoA) + H2O => Coenzyme A + Dodecanoate (n-C12:0) + H+ | cytosol | 3.1.2.2 | WP_042045028.1 | -
FACOAL140t2pp: Fatty-acid-CoA ligase (tetradecanoate transport via vectoral Co-A coupling) | ATP [cytosol] + Coenzyme A [cytosol] + H+ [periplasm] + Tetradecanoate (n-C14:0) [periplasm] => AMP [cytosol] + H+ [cytosol] + Diphosphate [cytosol] + Tetradecanoyl-CoA (n-C14:0CoA) [cytosol] | several | - | WP_042044529.1 or WP_042044683.1 | -
FACOAE140: Fatty-acid-CoA thioesterase (tetradecanoate) | H2O + Tetradecanoyl-CoA (n-C14:0CoA) => Coenzyme A + H+ + Tetradecanoate (n-C14:0) | cytosol | 3.1.2.2 | WP_042045028.1 or WP_084214670.1 | -
FACOAL141t2pp: Fatty-acid-CoA ligase (tetradecenoate transport via vectoral Co-A coupling) | ATP [cytosol] + Coenzyme A [cytosol] + H+ [periplasm] + Tetradecenoate (n-C14:1) [periplasm] => AMP [cytosol] + H+ [cytosol] + Diphosphate [cytosol] + Tetradecenoyl-CoA (n-C14:1CoA) [cytosol] | several | - | WP_042044529.1 or WP_042044683.1 | -
FACOAE141: Fatty-acid-CoA thioesterase (tetradecenoate) | H2O + Tetradecenoyl-CoA (n-C14:1CoA) => Coenzyme A + H+ + Tetradecenoate (n-C14:1) | cytosol | - | WP_042045028.1 | -
FACOAL160t2pp: Fatty-acid-CoA ligase (hexadecanoate transport via vectoral Co-A coupling) | ATP [cytosol] + Coenzyme A [cytosol] + H+ [periplasm] + Hexadecanoate (n-C16:0) [periplasm] => AMP [cytosol] + H+ [cytosol] + Palmitoyl-CoA (n-C16:0CoA) [cytosol] + Diphosphate [cytosol] | several | - | WP_042044529.1 or WP_042044683.1 | -
FACOAE160: Fatty-acid-CoA thioesterase (hexadecanoate) | H2O + Palmitoyl-CoA (n-C16:0CoA) => Coenzyme A + H+ + Hexadecanoate (n-C16:0) | cytosol | 3.1.2.22 | WP_042045028.1 or WP_084214670.1 | -
FACOAL161t2pp: Fatty-acid-CoA ligase (hexadecenoate transport via vectoral Co-A coupling) | ATP [cytosol] + Coenzyme A [cytosol] + H+ [periplasm] + Hexadecenoate (n-C16:1) [periplasm] => AMP [cytosol] + H+ [cytosol] + Hexadecenoyl-CoA (n-C16:1CoA) [cytosol] + Diphosphate [cytosol] | several | - | WP_042044529.1 or WP_042044683.1 | -
FACOAE161: Fatty-acid-CoA thioesterase (hexadecenoate) | H2O + Hexadecenoyl-CoA (n-C16:1CoA) => Coenzyme A + H+ + Hexadecenoate (n-C16:1) | cytosol | - | WP_042045028.1 or WP_084214670.1 | -
FACOAL180t2pp: Fatty-acid-CoA ligase (octadecanoate transport via vectoral Co-A coupling) | ATP [cytosol] + Coenzyme A [cytosol] + H+ [periplasm] + Octadecanoate (n-C18:0) [periplasm] => AMP [cytosol] + H+ [cytosol] + Diphosphate [cytosol] + Stearoyl-CoA (n-C18:0CoA) [cytosol] | several | - | WP_042044529.1 or WP_042044683.1 | -
FACOAE180: Fatty-acid-CoA thioesterase (octadecanoate) | H2O + Stearoyl-CoA (n-C18:0CoA) => Coenzyme A + H+ + Octadecanoate (n-C18:0) | cytosol | 3.1.2.2 | WP_042045028.1 | -
FACOAL181t2pp: Fatty-acid-CoA ligase (octadecenoate transport via vectoral Co-A coupling) | ATP [cytosol] + Coenzyme A [cytosol] + H+ [periplasm] + Octadecenoate (n-C18:1) [periplasm] => AMP [cytosol] + H+ [cytosol] + Octadecenoyl-CoA (n-C18:1CoA) [cytosol] + Diphosphate [cytosol] | several | - | WP_042044529.1 or WP_042044683.1 | -
FACOAE181: Fatty-acid-CoA thioesterase (octadecenoate) | H2O + Octadecenoyl-CoA (n-C18:1CoA) => Coenzyme A + H+ + Octadecenoate (n-C18:1) | cytosol | - | WP_042045028.1 | -
FACOAL60t2pp: Fatty-acid-CoA ligase (hexanoate transport via vectoral Co-A coupling) | ATP [cytosol] + Coenzyme A [cytosol] + H+ [periplasm] + Hexanoate (n-C6:0) [periplasm] => AMP [cytosol] + H+ [cytosol] + Hexanoyl-CoA (n-C6:0CoA) [cytosol] + Diphosphate [cytosol] | several | - | WP_042044529.1 or WP_042044683.1 | -
FACOAE60: Fatty-acid-CoA thioesterase (hexanoate) | H2O + Hexanoyl-CoA (n-C6:0CoA) => Coenzyme A + H+ + Hexanoate (n-C6:0) | cytosol | - | WP_042045028.1 | -
FACOAL80t2pp: Fatty-acid-CoA ligase (octanoate transport via vectoral Co-A coupling) | ATP [cytosol] + Coenzyme A [cytosol] + H+ [periplasm] + Octanoate (n-C8:0) [periplasm] => AMP [cytosol] + H+ [cytosol] + Octanoyl-CoA (n-C8:0CoA) [cytosol] + Diphosphate [cytosol] | several | - | WP_042044529.1 or WP_042044683.1 | -
FACOAE80: Fatty-acid-CoA thioesterase (octanoate) | H2O + Octanoyl-CoA (n-C8:0CoA) => Coenzyme A + H+ + Octanoate (n-C8:0) | cytosol | - | WP_042045028.1 | -
G1PACT: Glucosamine-1-phosphate N-acetyltransferase | Acetyl-CoA + D-Glucosamine 1-phosphate => N-Acetyl-D-glucosamine 1-phosphate + Coenzyme A + H+ | cytosol | 2.3.1.157 | WP_042044770.1 or WP_042047662.1 | -
UAGDP: UDP-N-acetylglucosamine diphosphorylase | N-Acetyl-D-glucosamine 1-phosphate + H+ + UTP => Diphosphate + UDP-N-acetyl-D-glucosamine | cytosol | 2.7.7.23 | WP_042044770.1 or WP_042047662.1 | -
UAGCVT: UDP-N-acetylglucosamine 1-carboxyvinyltransferase | Phosphoenolpyruvate + UDP-N-acetyl-D-glucosamine => Phosphate + UDP-N-acetyl-3-O-(1-carboxyvinyl)-D-glucosamine | cytosol | 2.5.1.7 | WP_042045418.1 | -
UAPGR: UDP-N-acetylenolpyruvoylglucosamine reductase | H+ + Nicotinamide adenine dinucleotide phosphate - reduced + UDP-N-acetyl-3-O-(1-carboxyvinyl)-D-glucosamine => Nicotinamide adenine dinucleotide phosphate + UDP-N-acetylmuramate | cytosol | 1.3.1.98 | WP_042048527.1 | -
UAMAS: UDP-N-acetylmuramoyl-L-alanine synthetase | L-Alanine + ATP + UDP-N-acetylmuramate => ADP + H+ + Phosphate + UDP-N-acetylmuramoyl-L-alanine | cytosol | 6.3.2.8 | WP_042045465.1 | -
UAMAGS: UDP-N-acetylmuramoyl-L-alanyl-D-glutamate synthetase | ATP + D-Glutamate + UDP-N-acetylmuramoyl-L-alanine => ADP + H+ + Phosphate + UDP-N-acetylmuramoyl-L-alanyl-D-glutamate | cytosol | 6.3.2.9 | WP_042045460.1 | -
UAAGDS: UDP-N-acetylmuramoyl-L-alanyl-D-glutamyl-meso-2,6-diaminopimelate synthetase | Meso-2,6-Diaminoheptanedioate + ATP + UDP-N-acetylmuramoyl-L-alanyl-D-glutamate => ADP + H+ + Phosphate + UDP-N-acetylmuramoyl-L-alanyl-D-gamma-glutamyl-meso-2,6-diaminopimelate | cytosol | 6.3.2.13 | WP_084214707.1 | -
G1PTT: Glucose-1-phosphate thymidylyltransferase | DTTP + D-Glucose 1-phosphate + H+ => DTDPglucose + Diphosphate | cytosol | 2.7.7.24 | WP_042048213.1 or WP_042048224.1 | -
TDPGDH: DTDPglucose 4,6-dehydratase | DTDPglucose => DTDP-4-dehydro-6-deoxy-D-glucose + H2O | cytosol | 4.2.1.46 | WP_042044762.1 or WP_042048222.1 | -
TDPDRE: DTDP-4-dehydrorhamnose 3,5-epimerase | DTDP-4-dehydro-6-deoxy-D-glucose => DTDP-4-dehydro-6-deoxy-L-mannose | cytosol | 5.1.3.13 | WP_042048225.1 or WP_052449393.1 | -
TDPDRR: DTDP-4-dehydrorhamnose reductase | DTDP-4-dehydro-6-deoxy-L-mannose + H+ + Nicotinamide adenine dinucleotide phosphate - reduced => DTDP-L-rhamnose + Nicotinamide adenine dinucleotide phosphate | cytosol | 1.1.1.133 | WP_042048223.1 or WP_084214675.1 | -
GALUi: UTP-glucose-1-phosphate uridylyltransferase (irreversible) | D-Glucose 1-phosphate + H+ + UTP => Diphosphate + UDPglucose | cytosol | 2.7.7.9 | WP_042048556.1 | -
UDPGD: UDPglucose 6-dehydrogenase | H2O + 2 Nicotinamide adenine dinucleotide + UDPglucose => 3 H+ + 2 Nicotinamide adenine dinucleotide - reduced + UDP-D-glucuronate | cytosol | 1.1.1.22 | WP_042044788.1 or WP_042048221.1 | -
GF6PTA: Glutamine-fructose-6-phosphate transaminase | D-Fructose 6-phosphate + L-Glutamine => D-Glucosamine 6-phosphate + L-Glutamate | cytosol | 2.6.1.16 | WP_042047753.1 | -
PGAMT: Phosphoglucosamine mutase | D-Glucosamine 1-phosphate <=> D-Glucosamine 6-phosphate | cytosol | 5.4.2.10 | WP_042046773.1 or WP_042047505.1 | -
GLUR: Glutamate racemase | D-Glutamate <=> L-Glutamate | cytosol | 5.1.1.3 | WP_042047275.1 | -
MI1PP: Myo-inositol 1-phosphatase | H2O + 1D-myo-Inositol 1-phosphate => Myo-Inositol + Phosphate | cytosol | 3.1.3.25 | WP_042044748.1 | -
PLIPA1: Phospholipase A (phosphatidylglycerol) | H2O + 0.02 Phosphatidylglycerol (Ecoli) => H+ + 0.36 Hexadecanoate (n-C16:0) + 0.07 Hexadecenoate (n-C16:1) + 0.5 Octadecenoate (n-C18:1) + 0.02 Tetradecanoate (n-C14:0) + 0.05 Tetradecenoate (n-C14:1) + 0.02 Acyl-glycerophosphoglycerol (E.coli) | cytosol | - | - | -
LPLIPA1: Lysophospholipase L (acyl-glycerophosphoglycerol) | H2O + 0.02 Acyl-glycerophosphoglycerol (E.coli) => Glycerophosphoglycerol + H+ + 0.36 Hexadecanoate (n-C16:0) + 0.07 Hexadecenoate (n-C16:1) + 0.5 Octadecenoate (n-C18:1) + 0.02 Tetradecanoate (n-C14:0) + 0.05 Tetradecenoate (n-C14:1) | cytosol | - | WP_084214784.1 | -
PLIPA2: Phosphlipase A (phosphatidylethanolamine) | H2O + 0.02 Phosphatidylethanolamine (ecoli) => H+ + 0.36 Hexadecanoate (n-C16:0) + 0.07 Hexadecenoate (n-C16:1) + 0.5 Octadecenoate (n-C18:1) + 0.02 Tetradecanoate (n-C14:0) + 0.05 Tetradecenoate (n-C14:1) + 0.02 Acyl-glycerophosphoethanolamine (E.coli) | cytosol | - | - | -
LPLIPA2: Lysophospholipase L (acyl-glycerophosphoethanolamine) | H2O + 0.02 Acyl-glycerophosphoethanolamine (E.coli) => Sn-Glycero-3-phosphoethanolamine + H+ + 0.36 Hexadecanoate (n-C16:0) + 0.07 Hexadecenoate (n-C16:1) + 0.5 Octadecenoate (n-C18:1) + 0.02 Tetradecanoate (n-C14:0) + 0.05 Tetradecenoate (n-C14:1) | cytosol | - | WP_084214784.1 | -
UDCPDP: Undecaprenyl-diphosphatase | H2O + Undecaprenyl diphosphate => H+ + Phosphate + Undecaprenyl phosphate | cytosol | - | WP_042047336.1 or WP_042048029.1 | -
UPLA4NT: Undecaprenyl phosphate 4-amino-4-deoxy L-arabinose synthase | Undecaprenyl phosphate + Uridine 5''-diphospho-{beta}-4-deoxy-4-amino-L-arabinose => Undecaprenyl phosphate-4-amino-4-deoxy-L-arabinose + UDP | cytosol | - | WP_042046925.1 | -
GDPMNH: GDP-mannose mannosyl hydrolase | GDP-D-mannose + H2O => GDP + H+ + D-Mannose | cytosol | - | - | -
GDPMNP: GDP-mannose phyrophosphatase | GDP-D-mannose + H2O => GMP + 2 H+ + D-Mannose 1-phosphate | cytosol | 3.6.1.21 | - | -
MAN1PT2: Mannose-1-phosphate guanylyltransferase (GDP) | GDP + H+ + D-Mannose 1-phosphate => GDP-D-mannose + Phosphate | cytosol | 2.7.7.22 | WP_042044770.1 or WP_042045321.1 | -